Organism: Acer truncatum
Source: MapMan bin assignment (PLAZA 5.0)

Genes assigned to this bin (1):
- Atru.chr2.3504

MapMan bin: Coenzyme metabolism > molybdenum cofactor biosynthesis > molybdopterin biosynthesis > sulphurylase (CNX5)
Identifier: 7.1.2.1
Parent bin: Coenzyme metabolism > molybdenum cofactor biosynthesis > molybdopterin biosynthesis
